Pathway: Biosynthesis of unsaturated fatty acids - Thermobifida alba
KEGG pathway talx01040
Organism: Thermobifida alba (Prokaryotes > Bacteria > Actinomycetota > Thermobifida)
Derived from the reference map by orthology, which does not show that the pathway is active here.
Only part of this genome's gene assignments is listed here.
Class: Metabolism > Lipid metabolism

Reactions
Palmitoyl-CoA => Hexadecanoic acid. Palmitoyl-CoA + H2O <=> CoA + Hexadecanoic acid (R01274, EC 3.1.2.20). Catalysed by acyl-CoA thioesterase II: tesB (FOF52_20495).
